Organism: Amycolatopsis albispora. Proteins placed by automatic annotation (unreviewed entries).

Sub-pathway: L-glutamate 5-semialdehyde from L-glutamate
Step 1 of 2: glutamate 5-kinase (EC 2.7.2.11). Genes: proB (A4R43_39270, A0A344LI77)
  L-glutamate + ATP = L-glutamyl 5-phosphate + ADP [RHEA:14877]

Sub-pathway: L-proline from L-glutamate 5-semialdehyde
Step 1 of 1: pyrroline-5-carboxylate reductase (EC 1.5.1.2). Genes: proC (A4R43_32825, A0A344LF12)
  L-proline + NAD(+) = (S)-1-pyrroline-5-carboxylate + NADH + 2 H(+) [RHEA:14105]
  L-proline + NADP(+) = (S)-1-pyrroline-5-carboxylate + NADPH + 2 H(+) [RHEA:14109]

Not placed at a step:
Other members. Genes: rocD (A4R43_13645, A0A344L5Y4)

Pathway: L-proline biosynthesis (amino-acid biosynthesis) in Amycolatopsis albispora.
